Pyridoxine 5'-phosphate biosynthesis in Methylosinus sporium

Class: Cofactor biosynthesis. Proteins placed by automatic annotation (unreviewed entries).

Sub-pathway: pyridoxine 5'-phosphate from D-erythrose 4-phosphate
Step 4 of 5: 4-hydroxythreonine-4-phosphate dehydrogenase (EC 1.1.1.262). Genes: pdxA (C5689_03955, A0A2U1SUK8)
  4-(phosphooxy)-L-threonine + NAD(+) = 3-amino-2-oxopropyl phosphate + CO2 + NADH [RHEA:32275]
Step 5 of 5: pyridoxine 5'-phosphate synthase (EC 2.6.99.2). Genes: pdxJ (C5689_02535, A0A2U1SV03)
  3-amino-2-oxopropyl phosphate + 1-deoxy-D-xylulose 5-phosphate = pyridoxine 5'-phosphate + phosphate + 2 H2O + H(+) [RHEA:15265]
